Organism: Cucumis sativus
Source: CucumberCyc enzyme list, placed on PMN pathways by enzyme name (computationally predicted pathway/genome database)

Steps:
1. glycerone phosphate + D-glyceraldehyde 3-phosphate <=> β-D-fructofuranose 1,6-bisphosphate (EC 4.1.2.13)
   enzyme: fructose-bisphosphate aldolase, encoded by Cucsa.334200, Cucsa.083140, Cucsa.378490, Cucsa.280620, Cucsa.109120
   follows step 9
2. β-D-fructofuranose 1,6-bisphosphate + H2O => β-D-fructofuranose 6-phosphate + phosphate (EC 3.1.3.11; location: periplasm (sensu Gram-negative Bacteria), cytosol)
   enzyme: fructose-1,6-bisphosphatase, encoded by Cucsa.218230, Cucsa.066930, Cucsa.364880
3. β-D-fructofuranose 6-phosphate + D-glyceraldehyde 3-phosphate <=> D-erythrose 4-phosphate + D-xylulose 5-phosphate (EC 2.2.1.1)
   enzyme: transketolase, encoded by Cucsa.257550, Cucsa.362700
4. D-xylulose 5-phosphate <=> D-ribulose 5-phosphate (EC 5.1.3.1)
   enzyme: ribulose-phosphate 3-epimerase, encoded by Cucsa.087660, Cucsa.112910
   follows step 12
5. D-ribulose 5-phosphate + ATP => H+ + D-ribulose-1,5-bisphosphate + ADP (EC 2.7.1.19)
   enzyme: phosphoribulokinase, encoded by Cucsa.322210, Cucsa.149770
   follows step 13
6. D-ribulose-1,5-bisphosphate + CO2 + H2O => 2 3-phospho-D-glycerate + 2 H+ (EC 4.1.1.39)
   enzyme: ribulose bisphosphate carboxylase, encoded by Cucsa.368120, Cucsa.392510, Cucsa.283540
7. 3-phospho-D-glycerate + ATP <=> 3-phospho-D-glyceroyl phosphate + ADP (EC 2.7.2.3)
   enzyme: phosphoglycerate kinase, encoded by Cucsa.118520, Cucsa.306780, Cucsa.239840
8. 3-phospho-D-glyceroyl phosphate + NADPH + H+ => D-glyceraldehyde 3-phosphate + phosphate + NADP+ (EC 1.2.1.13)
   enzyme: glyceraldehyde-3-phosphate dehydrogenase, encoded by Cucsa.118530, Cucsa.136070, Cucsa.239880, Cucsa.391850, Cucsa.391860, Cucsa.272290, Cucsa.031960
9. D-glyceraldehyde 3-phosphate <=> glycerone phosphate (EC 5.3.1.1)
   enzyme: triose-phosphate isomerase, encoded by Cucsa.059040, Cucsa.138690, Cucsa.169250
10. D-sedoheptulose 1,7-bisphosphate <=> glycerone phosphate + D-erythrose 4-phosphate (EC 4.1.2.13)
   no enzyme is linked to this step in the database
11. H2O + D-sedoheptulose 1,7-bisphosphate => D-sedoheptulose 7-phosphate + phosphate (EC 3.1.3.37)
   enzyme: sedoheptulose bisphosphatase, encoded by Cucsa.164600
12. D-sedoheptulose 7-phosphate + D-glyceraldehyde 3-phosphate <=> D-ribose 5-phosphate + D-xylulose 5-phosphate (EC 2.2.1.1)
   enzyme: transketolase, encoded by Cucsa.257550, Cucsa.362700
13. D-ribose 5-phosphate <=> D-ribulose 5-phosphate (EC 5.3.1.6)
   enzyme: ribose-5-phosphate isomerase, encoded by Cucsa.133370, Cucsa.167550, Cucsa.280420, Cucsa.283060

Genes (35): Cucsa.334200, Cucsa.083140, Cucsa.378490, Cucsa.280620, Cucsa.109120, Cucsa.218230, Cucsa.066930, Cucsa.364880, Cucsa.257550, Cucsa.362700, Cucsa.087660, Cucsa.112910, Cucsa.322210, Cucsa.149770, Cucsa.368120, Cucsa.392510, Cucsa.283540, Cucsa.118520, Cucsa.306780, Cucsa.239840, Cucsa.118530, Cucsa.136070, Cucsa.239880, Cucsa.391850, Cucsa.391860, Cucsa.272290, Cucsa.031960, Cucsa.059040, Cucsa.138690, Cucsa.169250, Cucsa.164600, Cucsa.133370, Cucsa.167550, Cucsa.280420, Cucsa.283060

Pathway name: Calvin-Benson-Bassham cycle

Identifier: CALVIN-PWY
Synonyms: photosynthetic dark reactions; photosynthetic CO2 fixation; reductive pentose phosphate pathway; Calvin cycle; photosynthesis - dark reaction; carbon fixation; Calvin-Benson cycle
Pathway class: Autotrophic CO2 Fixation; Sugar Biosynthesis
Part of: oxygenic photosynthesis
Evidence in the reference record: computational

Summary (from the reference record of this pathway):
General Information: Rubisco (ribulose bisphosphate carboxylase/oxygenase) is a bifunctional enzyme that catalyzes both the carboxylation and oxygenation of D-ribulose-1,5-bisphosphate (RuBP). The carboxylation process is generally known as CO2 fixation (this pathway) whereas the oxygenation process is known as photorespiration (photorespiration). This pathway is the only pathway in plants that can catalyze the net fixation of CO2. Indeed, globally through the action of the metabolic process, three molecules CO2 are combined along with one Pi into a three-carbon sugar phosphate (D-glyceraldehyde 3-phosphate and glycerone phosphate, which interconvert and are also known as triose-P). This cycle occurs in the stroma of the chloroplasts. It is composed of 13 reactions catalyzed by 11 enzymes. The pathway has three distinct phases: (i) one of the major steps of the pathway is the carboxylation of RuBP by Rubisco into two molecules of 3-phospho-D-glycerate; (ii) the reduction of 3-phospho-D-glycerate into triose-P; and (iii) the regeneration of the primary acceptor RuBP. As a result, it takes three turns of the cycle to generate one net molecule of triose-P. This triose-P can have several fates: it can be used (i) to generate more RuBP (five turns of the cycle will generate an additional RuBP molecule if triose-P is reinvested); (ii) to produce starch in the chloroplast (see starch biosynthesis); (iii) to produce sucrose (see PWYQT-4428); or (iv) to be converted into 3-phospho-D-glycerate, thereby generating ATP and reductant [NAD(P)H] (Note: the latter two conversions occur in the cytosol and require triose-P to be exported from the chloroplast via the phosphate translocator in exchange from Pi from the cytosol). The Calvin cycle has many regulatory points of control, some of which are reviewed in. Three factors will be noted here that determine the rate of cycling of the pathway: (i) the rate of utilization of triose-P for the synthesis of carbohydrates and other compounds, (ii) light by way of the electron transport at the level of the redox regulation by the thioredoxin system, the modulation of enzymatic activity by NADPH and ATP, and changes in stromal pH and Mg2+; and (iii) the regulation of Rubisco by CO2 (of which the regulation by CPDQT-10 is an element; see CA1P biosynthesis).
